(R,R)-butane-2,3-diol biosynthesis in Cryobacterium mannosilyticum

Class: Polyol metabolism. Proteins placed by automatic annotation (unreviewed entries).

Sub-pathway: (R,R)-butane-2,3-diol from pyruvate
Step 2 of 3: acetolactate decarboxylase (EC 4.1.1.5). Genes: budA (E3O32_16265, A0A4R8W0N0)
  (2S)-2-acetolactate + H(+) = (R)-acetoin + CO2 [RHEA:21580]
